Organism: Mus musculus (translated from human by orthology)
Evidence: text mining, prediction, high-throughput screens or automatic expansion of pathway diagrams; not curated as such by hand

Text-mined or predicted regulation:
1. Wt1 induces transcription of [this gene product] [ExTRI; PMID 19416806]
2. Znf354c (Zinc finger protein 354C) induces transcription of [this gene product] [ExTRI; PMID 19416806]
3. Transcription factors without a cited paper, each regulates transcription of [this gene product]: Ctcf, Egr1, Fos, Hnf4a, Prdm14, Tfap2c [PAZAR, DoRothEA confidence D]

Target: Amer1
Identifier: Q7TS75
Protein name: APC membrane recruitment protein 1